L-arginine biosynthesis in Mycolicibacterium anyangense

Class: Amino-acid biosynthesis. Proteins placed by automatic annotation (unreviewed entries).

Sub-pathway: N(2)-acetyl-L-ornithine from L-glutamate
Step 1 of 4: amino-acid N-acetyltransferase (EC 2.3.1.1); glutamate N-acetyltransferase (EC 2.3.1.35). Genes: argJ (MANY_16500, A0A6N4W7H7)
  L-glutamate + acetyl-CoA = N-acetyl-L-glutamate + CoA + H(+) [RHEA:24292]
  N(2)-acetyl-L-ornithine + L-glutamate = N-acetyl-L-glutamate + L-ornithine [RHEA:15349]
Step 2 of 4: acetylglutamate kinase (EC 2.7.2.8). Genes: argB (MANY_16490, A0A6N4W8D1)
  N-acetyl-L-glutamate + ATP = N-acetyl-L-glutamyl 5-phosphate + ADP [RHEA:14629]
Step 3 of 4: N-acetyl-gamma-glutamyl-phosphate reductase (EC 1.2.1.38). Genes: argC (MANY_16510, A0A6N4W882)
  N-acetyl-L-glutamate 5-semialdehyde + phosphate + NADP(+) = N-acetyl-L-glutamyl 5-phosphate + NADPH + H(+) [RHEA:21588]
Step 4 of 4: acetylornithine transaminase (EC 2.6.1.11). Genes: argD (MANY_16480, A0A6N4WAS8)
  N(2)-acetyl-L-ornithine + 2-oxoglutarate = N-acetyl-L-glutamate 5-semialdehyde + L-glutamate [RHEA:18049]

Sub-pathway: carbamoyl phosphate from bicarbonate
Step 1 of 1: carbamoyl-phosphate synthase (glutamine-hydrolyzing) (EC 6.3.5.5). Genes: carA (MANY_10010, A0A6N4W6F3)
  hydrogencarbonate + L-glutamine + 2 ATP + H2O = carbamoyl phosphate + L-glutamate + 2 ADP + phosphate + 2 H(+) [RHEA:18633]
  L-glutamine + H2O = L-glutamate + NH4(+) [RHEA:15889]
Step 1 of 1: carbamoyl-phosphate synthase (glutamine-hydrolyzing) (EC 6.3.5.5); carbamoyl-phosphate synthase (ammonia) (EC 6.3.4.16). Genes: carB (MANY_10020, A0A6N4W4R0)
  hydrogencarbonate + L-glutamine + 2 ATP + H2O = carbamoyl phosphate + L-glutamate + 2 ADP + phosphate + 2 H(+) [RHEA:18633]
  hydrogencarbonate + NH4(+) + 2 ATP = carbamoyl phosphate + 2 ADP + phosphate + 2 H(+) [RHEA:18029]

Sub-pathway: L-arginine from L-ornithine and carbamoyl phosphate
Step 2 of 3: argininosuccinate synthase (EC 6.3.4.5). Genes: argG (MANY_16450, A0A6N4W705)
  L-citrulline + L-aspartate + ATP = 2-(N(omega)-L-arginino)succinate + AMP + diphosphate + H(+) [RHEA:10932]
Step 3 of 3: argininosuccinate lyase (EC 4.3.2.1). Genes: argH (MANY_16440, A0A6N4W848)
  2-(N(omega)-L-arginino)succinate = fumarate + L-arginine [RHEA:24020]

Not placed at a step:
Other members. Genes: argR (MANY_16460, A0A6N4W5K5)
